RA biosynthesis pathway

Organism: Xenopus tropicalis
Source: Reactome R-XTR-5365859

Inferred computationally, by protein orthology, from the curated human pathway; names of forms and residue numbers follow that pathway's proteins.

PMID: 21621639, 24393720

Part of: Signaling by Retinoic Acid

Steps, following the curated links (steps without a link are placed after those that make their inputs):

Reaction 1: ADH1A,1C,4 oxidise atROL to atRAL in vitro
Reaction: atROL + NAD -> atRAL + H+ + NADH
Takes place in: cytosol
Enzyme or catalyst: ADH1A,1C,4 dimers, all-trans-retinol dehydrogenase (NAD+) activity (EC 1.1.1.105)
Where:
  atROL = all-trans-retinol
  atRAL = all-trans-retinal
  ADH1A,1C,4 dimers = any of ADH1A:2Zn2+ dimer, alcohol dehydrogenase 1 (class I), beta/gamma dimer
  ADH1A:2Zn2+ dimer = complex of 2 adh7(2-375), 4 Zn2+
  alcohol dehydrogenase 1 (class I), beta/gamma dimer = complex of 2 Homologues of ADH1B, 2 Zn2+
  Homologues of ADH1B = any of LOC100486839(2-375), adh7(2-375), adh1a(2-375), LOC100487777(2-375), ADH1B
PMID: 1889753, 3013304, 2935875, 9228021
Follows, from another pathway: STRA6 transports atROL from extracellular region to cytosol (in The canonical retinoid cycle in rods (twilight vision))
Leads to: step 3

Reaction 2: Multiple RDHs convert atROL into atRAL
Reaction: atROL + NAD -> atRAL + H+ + NADH
Takes place in: cytosol
Enzyme or catalyst: RDH10,16,DHRS9,RDHE2 [endoplasmic reticulum membrane], all-trans-retinol dehydrogenase (NAD+) activity (EC 1.1.1.105)
Where:
  RDH10,16,DHRS9,RDHE2 = any of RDH10, Homologues of RDH16, DHRS9, sdr16c5
  Homologues of RDH16 = any of rdh16.2(1-317), RDH16, rdh7.2(1-317), rdh7(1-317), rdh16.3(1-317)
PMID: 21621639, 14596915, 9677409, 10329026
Follows, from another pathway: STRA6 transports atROL from extracellular region to cytosol (in The canonical retinoid cycle in rods (twilight vision))
Leads to: step 3

Reaction 3: ALDHs oxidise atRAL to atRA
Reaction: atRAL + H2O + NAD -> H+ + atRA + NADH
Takes place in: cytosol
Enzyme or catalyst: ALDH1A1,2,3 tetramers, retinal dehydrogenase (NAD+) activity (EC 1.2.1.36)
Where:
  atRA = all-trans-retinoic acid
  ALDH1A1,2,3 tetramers = any of ALDH1A1 tetramer, ALDH1A2 tetramer, ALDH1A3 tetramer
  ALDH1A1 tetramer = complex of 4 aldh1a1
  ALDH1A2 tetramer = complex of 4 aldh1a2
  ALDH1A3 tetramer = complex of 4 ALDH1A3
PMID: 23220587, 18805086, 8493914
Leads to: step 4
Leads on, in another pathway, to: SUMO-CRABP2 binds atRA (in Signaling by Retinoic Acid); FABP5 binds atRA (in Signaling by Retinoic Acid)

Reaction 4: CRABP1 binds atRA
Reaction: SUMO-K-CRABP1 + atRA -> SUMO-CRABP1:atRA
Takes place in: cytosol
Where:
  SUMO-K-CRABP1: with sumoylated lysine
  SUMO-CRABP1:atRA = complex of SUMO-K-CRABP1, atRA
PMID: 10839978
Leads to: step 5

Reaction 5: CYP26A1,B1,C1 4-hydroxylate atRA
Reaction: H+ + SUMO-CRABP1:atRA + O2 + NADPH -> H2O + SUMO-K-CRABP1 + 4OH-atRA + NADP+
Takes place in: cytosol
Enzyme or catalyst: CYP26A1,B1,C1 [endoplasmic reticulum membrane], retinoic acid 4-hydroxylase activity
Where:
  4OH-atRA = all-trans-4-hydroxyretinoic acid
  CYP26A1,B1,C1 = any of cyp26a1, cyp26b1, cyp26c1
PMID: 14532297, 21529158, 22019272

Reaction 6: RDH11,14,DHRS3,DRHS4 reduce atRAL to atROL
Reaction: atRAL + H+ + NADPH -> atROL + NADP+
Takes place in: cytosol
Enzyme or catalyst: DHRS3 [endoplasmic reticulum membrane], all-trans-retinol dehydrogenase (NADP+) activity (EC 1.1.1.300)
PMID: 11245473, 12226107, 18039331, 12036956, 9705317, 12680773

Reaction 7: RDH13 reduces atRAL to atROL
Reaction: NADPH + atRAL + H+ -> NADP+ + atROL
Takes place in: mitochondrial intermembrane space
Enzyme or catalyst: RDH13 [mitochondrial inner membrane], all-trans-retinol dehydrogenase (NADP+) activity (EC 1.1.1.300)
PMID: 18039331

Reaction 8: ALDH8A1 oxidises 9cRAL to 9cRA
Reaction: 9cRAL + H2O + NAD -> H+ + 9cRA + NADH
Takes place in: cytosol
Enzyme or catalyst: aldh8a1, retinal dehydrogenase (NAD+) activity (EC 1.2.1.36)
Where:
  9cRAL = 9-cis-retinal
  9cRA = 9-cis-retinoic acid
PMID: 11007799
Leads to: step 9

Reaction 9: CYP26C1 4-hydroxylates 9cRA
Reaction: H+ + O2 + NADPH + 9cRA -> H2O + NADP+ + 4OH-9cRA
Takes place in: cytosol
Enzyme or catalyst: cyp26c1 [endoplasmic reticulum membrane], retinoic acid 4-hydroxylase activity
Where:
  4OH-9cRA = 9-cis-4-hydroxyretinoic acid
PMID: 14532297

Reaction 10: RDH5,RDH11 oxidise 11cROL to 11cRAL
Reaction: 11cROL + NAD -> H+ + 11cRAL + NADH
Takes place in: cytosol
Enzyme or catalyst: RDH5 [endoplasmic reticulum membrane], all-trans-retinol dehydrogenase (NAD+) activity (EC 1.1.1.105)
Where:
  11cROL = 11-cis-retinol
  11cRAL = 11-cis-retinal
PMID: 10369264, 20801113

Members (24): LOC100486839, LOC100487777, adh1a, adh1b, adh7, aldh1a1, aldh1a2, aldh1a3, aldh8a1, crabp1, cyp26a1, cyp26b1, cyp26c1, dhrs3, dhrs9, rdh10, rdh13, rdh16, rdh16.2, rdh16.3, rdh5, rdh7, rdh7.2, sdr16c5